Ubiquinone biosynthesis in Marinobacterium stanieri

Class: Cofactor biosynthesis. Proteins placed by automatic annotation (unreviewed entries).

Member: chorismate lyase (EC 4.1.3.40). Genes: ubiC (SAMN05421647_10569, A0A1N6T0J4)
  chorismate = 4-hydroxybenzoate + pyruvate [RHEA:16505]
Member: 4-hydroxybenzoate polyprenyltransferase (EC 2.5.1.39). Genes: ubiA (SAMN05421647_10568, A0A1N6T0J3)
  all-trans-octaprenyl diphosphate + 4-hydroxybenzoate = 4-hydroxy-3-(all-trans-octaprenyl)benzoate + diphosphate [RHEA:27782]
Member: 2-methoxy-6-polyprenyl-1,4-benzoquinol methylase (EC 2.1.1.201); demethylmenaquinone methyltransferase (EC 2.1.1.163). Genes: ubiE (SAMN05421647_110115, A0A1N6WEZ9)
  a 2-methoxy-6-(all-trans-polyprenyl)benzene-1,4-diol + S-adenosyl-L-methionine = a 5-methoxy-2-methyl-3-(all-trans-polyprenyl)benzene-1,4-diol + S-adenosyl-L-homocysteine + H(+) [RHEA:28286]
  a 2-demethylmenaquinol + S-adenosyl-L-methionine = a menaquinol + S-adenosyl-L-homocysteine + H(+) [RHEA:42640]
Member: 4-hydroxy-3-polyprenylbenzoate decarboxylase (EC 4.1.1.98). Genes: ubiD (SAMN05421647_109184, A0A1N6VXM9)
  a 4-hydroxy-3-(all-trans-polyprenyl)benzoate + H(+) = a 2-(all-trans-polyprenyl)phenol + CO2 [RHEA:41680]
Member: 3-demethylubiquinol 3-O-methyltransferase (EC 2.1.1.64); 2-polyprenyl-6-hydroxyphenol methylase (EC 2.1.1.222). Genes: ubiG (SAMN05421647_101290, A0A1N6NFQ6)
  a 3-demethylubiquinol + S-adenosyl-L-methionine = a ubiquinol + S-adenosyl-L-homocysteine + H(+) [RHEA:44380]
  a 3-(all-trans-polyprenyl)benzene-1,2-diol + S-adenosyl-L-methionine = a 2-methoxy-6-(all-trans-polyprenyl)phenol + S-adenosyl-L-homocysteine + H(+) [RHEA:31411]
Other members. Genes: SAMN05421647_103132 (A0A1N6R6L5), ubiK (SAMN05421647_10552, A0A1N6SZW0), SAMN05421647_109169 (A0A1N6VWJ9), SAMN05421647_109168 (A0A1N6VWL8), ubiJ (SAMN05421647_110116, A0A1N6WEM8), ubiB (SAMN05421647_1116, A0A1N6WKR1)
